N(7)-methylguanine-tRNA biosynthesis in Allofrancisella guangzhouensis

Class: tRNA modification. Proteins placed by automatic annotation (unreviewed entries).

Member: tRNA (guanine(46)-N(7))-methyltransferase (EC 2.1.1.33). Genes: trmB (SD28_02915, A0A0A8E379)
  guanosine(46) in tRNA + S-adenosyl-L-methionine = N(7)-methylguanosine(46) in tRNA + S-adenosyl-L-homocysteine [RHEA:42708]
